FNIP2
Organism: Homo sapiens
Evidence: text mining, prediction, high-throughput screens or automatic expansion of pathway diagrams; not curated as such by hand
Identifier: Q9P278
Protein name: Folliculin-interacting protein 2

Text-mined or predicted regulation:
- AR (Androgen receptor) regulates transcription of FNIP2 [HTRIdb, ReMap, DoRothEA confidence D; PMID 20610535]
- Transcription factors without a cited paper, each regulates transcription of FNIP2: ADNP, CDX2, ELF3, FOXP1, GATA1, GATA4, GATA6, HMBOX1, HNF1B, IKZF1, IRF1, KLF3, KLF6, MEIS2, ONECUT1, OTX2, PGR, RXRA, SOX6, TBX21, TEAD4, TERF1, ZNF83 [ReMap, DoRothEA confidence D]; CEBPA, GATA2, GATA3, HNF4A, RUNX1, STAT1, TAL1 [PAZAR, ReMap, DoRothEA confidence B]; CTCF, E2F1, EGR1, FOXA1, TFAP2C [PAZAR, DoRothEA confidence D]; MITF [ARACNe-GTEx, PAZAR, ReMap, DoRothEA confidence B]